Organism: Planococcus koreensis. Proteins placed by automatic annotation (unreviewed entries).

Sub-pathway: acetyl-CoA from myo-inositol
Step 7 of 7: methylmalonate-semialdehyde dehydrogenase (CoA acylating) (EC 1.2.1.27). Genes: iolA (HNQ44_001624, A0A7W8CRT3)
  2-methyl-3-oxopropanoate + NAD(+) + CoA + H2O = propanoyl-CoA + hydrogencarbonate + NADH + H(+) [RHEA:20804]
  3-oxopropanoate + NAD(+) + CoA + H2O = hydrogencarbonate + acetyl-CoA + NADH + H(+) [RHEA:76615]

Pathway: myo-inositol degradation into acetyl-CoA (polyol metabolism) in Planococcus koreensis.
